Organism: Ananas comosus
Source: MapMan bin assignment (PLAZA 5.0)

Genes assigned to this bin (2):
- Aco020624
- Aco029399

MapMan bin: External stimuli response > pathogen > defense mechanisms > defensin activities > defensin (PDF3)
Identifier: 26.9.3.2.3
Parent bin: External stimuli response > pathogen > defense mechanisms > defensin activities
